Gut microbiome atlas model msp_0992: Aminoacyl-tRNA biosynthesis
Organism: unclassified Methanomassiliicoccaceae (metagenomic species pangenome msp_0992)
16 reactions.
The model file names no subsystems; reactions are grouped by the subsystem or pathway that their identifiers have in BiGG, VMH, KEGG or MetaCyc, so a group may be only a fragment of its pathway.

- ATP + H+ + L-Tyrosine + tRNA(Tyr) => PPi + AMP + L-Tyrosyl-tRNA(Tyr) in the cytosol. L-Tyrosine:tRNA(Tyr) ligase (AMP-forming) (EC 6.1.1.1), no gene assigned.
- ATP + L-Alanine + H+ + tRNA(Ala) => PPi + AMP + L-Alanyl-tRNA in the cytosol. L-Alanine:tRNA(Ala) ligase (AMP-forming) (EC 6.1.1.7), no gene assigned.
- ATP + L-Arginine + H+ + tRNA(Arg) => PPi + AMP + L-Arginyl-tRNA in the cytosol. L-Arginine:tRNA(Arg) ligase (AMP-forming) (EC 6.1.1.19), no gene assigned.
- ATP + H+ + L-Cysteine + tRNA(Cys) => PPi + AMP + L-Cysteinyl-tRNA(Cys) in the cytosol. L-Cysteine:tRNA(Cys) ligase (AMP-forming) (EC 6.1.1.16), no gene assigned.
- ATP + Glycine + H+ + tRNA(Gly) => PPi + AMP + Glycyl-tRNA(Gly) in the cytosol. Glycine:tRNA(Gly) ligase (AMP-forming) (EC 6.1.1.14), no gene assigned.
- ATP + H+ + L-Histidine + tRNA(His) => PPi + AMP + L-Histidyl-tRNA(His) in the cytosol. L-Histidine:tRNA(His) ligase (AMP-forming) (EC 6.1.1.21), no gene assigned.
- ATP + H+ + L-Isoleucine + tRNA(Ile) => PPi + AMP + L-Isoleucyl-tRNA(Ile) in the cytosol. L-Isoleucine:tRNA(Ile) ligase (AMP-forming) (EC 6.1.1.5), no gene assigned.
- ATP + H+ + L-Leucine + tRNA(Leu) => PPi + AMP + L-Leucyl-tRNA in the cytosol. L-Leucine:tRNA(Leu) ligase (AMP-forming) (EC 6.1.1.4), no gene assigned.
- ATP + L-Methionine + H+ + tRNA(Met) => PPi + AMP + L-Methionyl-tRNA in the cytosol. L-Methionine:tRNAMet ligase (AMP-forming) (EC 6.1.1.10), no gene assigned.
- ATP + L-Phenylalanine + H+ + tRNA(Phe) => PPi + AMP + L-Phenylalanyl-tRNA(Phe) in the cytosol. L-Phenylalanine:tRNA(Ala) ligase (AMP-forming) (EC 6.1.1.20), no gene assigned.
- ATP + H+ + L-Proline + tRNA(Pro) => PPi + AMP + L-Prolyl-tRNA(Pro) in the cytosol. L-Proline:tRNA(Pro) ligase (AMP-forming) (EC 6.1.1.15), no gene assigned.
- ATP + L-Serine + tRNA(Ser) => PPi + AMP + L-Seryl-tRNA(Ser) in the cytosol. L-Serine:tRNA(Ser) ligase (AMP-forming) (EC 6.1.1.11), no gene assigned.
- ATP + L-Threonine + tRNA(Thr) => PPi + AMP + L-Threonyl-tRNA(Thr) in the cytosol. L-Threonine:tRNA(Thr) ligase (AMP-forming) (EC 6.1.1.3), no gene assigned.
- ATP + L-Tryptophan + H+ + tRNA(Trp) => PPi + AMP + L-Tryptophanyl-tRNA(Trp) in the cytosol. L-Tryptophan -tRNA(Trp) ligase (AMP-forming) (EC 6.1.1.2), no gene assigned.
- ATP + H+ + L-Valine + tRNA(Val) => PPi + AMP + L-Valyl-tRNA(Val) in the cytosol. L-Valine:tRNAVal ligase (AMP-forming) (EC 6.1.1.9), no gene assigned.
- ATP + L-Aspartate + H+ + tRNA(Asp) => PPi + AMP + L-Aspartyl-tRNA(Asp) in the cytosol. L-Aspartate:tRNA(Asp) ligase (AMP-forming) (EC 6.1.1.12, 6.1.1.23), no gene assigned.